N-acetylmuramate degradation in Pseudoclavibacter terrae

Class: Amino-sugar metabolism. Proteins placed by automatic annotation (unreviewed entries).

Member: N-acetylmuramic acid 6-phosphate etherase (EC 4.2.1.126). Genes: murQ (F8O03_10470, A0A7J5B134)
  N-acetyl-D-muramate 6-phosphate + H2O = N-acetyl-D-glucosamine 6-phosphate + (R)-lactate [RHEA:26410]
